Carbohydrate-active enzymes of one genome, by CAZy family (locus or protein name [GenBank protein]).
Glycoside Hydrolases (GH) in 40 proteins; GlycosylTransferases (GT) in 25 proteins; Polysaccharide Lyases (PL) in 2 proteins; Carbohydrate Esterases (CE) in 3 proteins; Carbohydrate-Binding Modules (CBM) in 18 proteins

GH1 (5): SAMEA2145720_00603 (Bglh_2) (fragment) [VFH58646.1]; SAMEA2145720_00224 (Gmud_1) [VFH56750.1]; SAMEA2145720_00470 (Bglh_1) [VFH57954.1]; SAMEA2145720_01036 (LacG) [VFH61183.1]; SAMEA2145720_01772 (Gmud_2) [VFH66236.1]
GH2 (1): SAMEA2145720_00526 (Lacz_1) (fragment) [VFH58233.1]
GH2+CBM71+CBM71 (1): SAMEA2145720_00527 (Lacz_2) (fragment) [VFH58238.1]
GH13 (5): SAMEA2145720_01649 (GtfA) [VFH65434.1]; SAMEA2145720_01636 (TreC) [VFH65339.1]; SAMEA2145720_00284 (DexB) [VFH57038.1]; SAMEA2145720_01190 (AmyS) [VFH62288.1]; SAMEA2145720_00909 (Nplt_3) (fragment) [VFH60426.1]
GH20 (1): SAMEA2145720_01901 [VFH67076.1]
GH20+GH20 (1): SAMEA2145720_00045 (Strh_1) [VFH55851.1]
GH23 (1): SAMEA2145720_00884 [VFH60276.1]
GH25 (2): SAMEA2145720_01371 (LytC) [VFH63524.1]; SAMEA2145720_00844 (fragment) [VFH60050.1]
GH29 (1): SAMEA2145720_01906 [VFH67111.1]
GH31 (1): SAMEA2145720_00257 (YicI) [VFH56903.1]
GH32 (2): SAMEA2145720_01507 (ScrB) [VFH64457.1]; SAMEA2145720_01559 (SacA) [VFH64808.1]
GH35 (1): SAMEA2145720_00047 (BgaC) [VFH55861.1]
GH36 (1): SAMEA2145720_01653 (AgaN) [VFH65463.1]
GH38 (1): SAMEA2145720_01903 (MngB) [VFH67090.1]
GH73 (1): SAMEA2145720_00823 (Lytb_3) [VFH59924.1]
GH77 (1): SAMEA2145720_01867 (MalM) [VFH66834.1]
GH85+CBM32 (1): SAMEA2145720_00402 (Strh_2) [VFH57618.1]
GH88 (1): SAMEA2145720_00266 (UgL) [VFH56948.1]
GH92 (1): SAMEA2145720_01905 [VFH67104.1]
GH95 (2): SAMEA2145720_01436 [VFH63972.1]; SAMEA2145720_01918 [VFH67201.1]
GH98+CBM47+CBM47+CBM47 (1): SAMEA2145720_01917 [VFH67194.1]
GH101+CBM32 (1): SAMEA2145720_00302 [VFH57136.1]
GH125 (1): SAMEA2145720_01904 [VFH67097.1]
GT1 (2): SAMEA2145720_00291 (WchK) (fragment) [VFH57078.1]; SAMEA2145720_00290 (WchJ) (fragment) [VFH57073.1]
GT2 (8): SAMEA2145720_01174 (HyaD) [VFH62176.1]; SAMEA2145720_00078 (PgaC) [VFH56020.1]; SAMEA2145720_00112 (Kfoc_2) [VFH56194.1]; SAMEA2145720_00293 (WchL) [VFH57091.1]; SAMEA2145720_00062 (Kfoc_1) (fragment) [VFH55937.1]; SAMEA2145720_00294 (WchM) [VFH57096.1]; SAMEA2145720_00063 (fragment) [VFH55942.1]; SAMEA2145720_01400 (GtrB) [VFH63726.1]
GT4 (4): SAMEA2145720_01175 (CotsA) [VFH62183.1]; SAMEA2145720_00946 (MgtA) [VFH60641.1]; SAMEA2145720_00111 (MshA) (fragment) [VFH56189.1]; SAMEA2145720_00945 (CpoA) [VFH60635.1]
GT5 (1): SAMEA2145720_00993 (GlgA) [VFH60921.1]
GT8 (1): SAMEA2145720_00362 (fragment) [VFH57429.1]
GT28 (1): SAMEA2145720_00566 (MurG) [VFH58472.1]
GT35 (1): SAMEA2145720_01866 (Glgp-2) [VFH66825.1]
GT51 (3): SAMEA2145720_00303 (Pbp1A) [VFH57140.1]; SAMEA2145720_01859 (Pbp1B) [VFH66776.1]; SAMEA2145720_01764 (Pbp2A) [VFH66181.1]
GT119 (2): SAMEA2145720_00936 (FtsW) [VFH60587.1]; SAMEA2145720_00672 (RodA) [VFH59062.1]
GT121 (1): SAMEA2145720_01648 [VFH65426.1]
GTnc (1): SAMEA2145720_00295 (WchN) [VFH57101.1]
PL12 (1): SAMEA2145720_00271 [VFH56972.1]
CE4 (1): SAMEA2145720_01281 (PgdA) [VFH62911.1]
CE7 (1): SAMEA2145720_01479 (CaH) [VFH64254.1]
CE9 (1): SAMEA2145720_01806 (NagA) [VFH66481.1]
CBM34 (1): SAMEA2145720_00907 (Nplt_1) (fragment) [VFH60413.1]
CBM34+GH13 (1): SAMEA2145720_00908 (Nplt_2) (fragment) [VFH60420.1]
CBM40+GH33 (1): neuraminidase (Nana_2) [VFH64233.1]
CBM40+GH33+GH33 (1): SAMEA2145720_01470 (NanB) [VFH64195.1]
CBM41+CBM41+CBM48+GH13 (1): SAMEA2145720_00227 (Pula_1) [VFH56765.1]
CBM41+CBM48+GH13 (1): SAMEA2145720_00987 (Pula_2) [VFH60885.1]
CBM47 (2): SAMEA2145720_00693 (Ply_1) (fragment) [VFH59188.1]; SAMEA2145720_00692 (FlaR) (fragment) [VFH59181.1]
CBM48+GH13 (1): SAMEA2145720_00989 (GlgB) [VFH60897.1]
CBM50 (2): SAMEA2145720_01815 [VFH66538.1]; SAMEA2145720_00084 (XlyA) [VFH56052.1]
CBM70+PL8 (1): SAMEA2145720_00259 [VFH56913.1]

The entry described above is Streptococcus pneumoniae 2245STDY5562562.